Glutathione metabolism in Amniculicola lignicola CBS 123094

Class: Sulfur metabolism. Proteins placed by automatic annotation (unreviewed entries).

Member: glutathione gamma-glutamate hydrolase (EC 3.4.19.13); gamma-glutamyltransferase (EC 2.3.2.2). Genes: P154DRAFT_578371 (A0A6A5WAC0)
  an S-substituted glutathione + H2O = an S-substituted L-cysteinylglycine + L-glutamate [RHEA:59468]
  glutathione + H2O = L-cysteinylglycine + L-glutamate [RHEA:28807]
  an N-terminal (5-L-glutamyl)-[peptide] + an alpha-amino acid = 5-L-glutamyl amino acid + an N-terminal L-alpha-aminoacyl-[peptide] [RHEA:23904]
